Organism: Oryza sativa Kitaake
Source: MapMan bin assignment (PLAZA 5.0)

Genes assigned to this bin (1):
- OsKitaake02g028100

MapMan bin: Protein homeostasis > ubiquitin-proteasome system > 26S proteasome > 20S core particle > alpha-type components > component alpha type-6
Identifier: 19.2.5.1.1.6
Parent bin: Protein homeostasis > ubiquitin-proteasome system > 26S proteasome > 20S core particle > alpha-type components
